L-lysine biosynthesis via DAP pathway in Rhodoferax ferrireducens T118

Class: Amino-acid biosynthesis. Proteins placed by automatic annotation (unreviewed entries).

Sub-pathway: (S)-tetrahydrodipicolinate from L-aspartate
Step 1 of 4: aspartate kinase (EC 2.7.2.4). Genes: Rfer_1353 (Q21YR6)
  L-aspartate + ATP = 4-phospho-L-aspartate + ADP [RHEA:23776]
Step 2 of 4: aspartate-semialdehyde dehydrogenase (EC 1.2.1.11). Genes: asd (Rfer_1792, Q21XI2)
  L-aspartate 4-semialdehyde + phosphate + NADP(+) = 4-phospho-L-aspartate + NADPH + H(+) [RHEA:24284]
Step 4 of 4: 4-hydroxy-tetrahydrodipicolinate reductase (EC 1.17.1.8). Genes: dapB (Rfer_0755, Q220P8)
  (S)-2,3,4,5-tetrahydrodipicolinate + NAD(+) + H2O = (2S,4S)-4-hydroxy-2,3,4,5-tetrahydrodipicolinate + NADH + H(+) [RHEA:35323]
  (S)-2,3,4,5-tetrahydrodipicolinate + NADP(+) + H2O = (2S,4S)-4-hydroxy-2,3,4,5-tetrahydrodipicolinate + NADPH + H(+) [RHEA:35331]

Sub-pathway: L-lysine from DL-2,6-diaminopimelate
Step 1 of 1: diaminopimelate decarboxylase (EC 4.1.1.20). Genes: lysA (Rfer_2916, Q21UC6)
  meso-2,6-diaminopimelate + H(+) = L-lysine + CO2 [RHEA:15101]

Sub-pathway: LL-2,6-diaminopimelate from (S)-tetrahydrodipicolinate (succinylase route)
Step 3 of 3: succinyl-diaminopimelate desuccinylase (EC 3.5.1.18). Genes: Rfer_0166 (Q222X8)
  N-succinyl-(2S,6S)-2,6-diaminopimelate + H2O = (2S,6S)-2,6-diaminopimelate + succinate [RHEA:22608]
